Vitamin B6 metabolism - Helicobacter mustelae
KEGG pathway hms00750
Organism: Helicobacter mustelae (Prokaryotes > Bacteria > Campylobacterota > Helicobacter)
Derived from the reference map by orthology, which does not show that the pathway is active here.
Class: Metabolism > Metabolism of cofactors and vitamins

[Reactions]
* O-Phospho-4-hydroxy-L-threonine => 2-Amino-3-oxo-4-phosphonooxybutyrate. O-Phospho-4-hydroxy-L-threonine + NAD+ <=> 2-Amino-3-oxo-4-phosphonooxybutyrate + NADH + H+ (R05681, EC 1.1.1.262). Catalysed by 4-hydroxythreonine-4-phosphate dehydrogenase: pdxA (HMU00120).
* 2-Amino-3-oxo-4-phosphonooxybutyrate => 3-Amino-2-oxopropyl phosphate. 2-Amino-3-oxo-4-phosphonooxybutyrate <=> 3-Amino-2-oxopropyl phosphate + CO2 (R07406, EC 1.1.1.262). Catalysed by 4-hydroxythreonine-4-phosphate dehydrogenase: pdxA.
* 3-Amino-2-oxopropyl phosphate => Pyridoxine phosphate. 3-Amino-2-oxopropyl phosphate + 1-Deoxy-D-xylulose 5-phosphate <=> Pyridoxine phosphate + Orthophosphate + 2 H2O (R05838, EC 2.6.99.2). Catalysed by pyridoxine 5-phosphate synthase: pdxJ (HMU00130).
* O-Phospho-4-hydroxy-L-threonine => 4-Hydroxy-L-threonine. O-Phospho-4-hydroxy-L-threonine + H2O <=> 4-Hydroxy-L-threonine + Orthophosphate (R05086, EC 4.2.3.1). Catalysed by threonine synthase: thrC (HMU12890).
